Organism: Amycolatopsis albispora. Proteins placed by automatic annotation (unreviewed entries).

Member: D-alanine--D-alanine ligase (EC 6.3.2.4). Genes: ddl (A4R43_19535, A0A344L8R5), vanB (A4R43_21435, A0A344L9M3), ddl (A4R43_30465, A0A344LDX7)
  2 D-alanine + ATP = D-alanyl-D-alanine + ADP + phosphate + H(+) [RHEA:11224]
Member: UDP-N-acetylmuramate dehydrogenase (EC 1.3.1.98). Genes: murB (A4R43_32735, A0A344LEZ9)
  UDP-N-acetyl-alpha-D-muramate + NADP(+) = UDP-N-acetyl-3-O-(1-carboxyvinyl)-alpha-D-glucosamine + NADPH + H(+) [RHEA:12248]
Member: glutamate racemase (EC 5.1.1.3). Genes: murI (A4R43_36360, A0A344LGS3)
  L-glutamate = D-glutamate [RHEA:12813]
Member: UDP-N-acetylmuramoyl-L-alanine--D-glutamate ligase (EC 6.3.2.9). Genes: murD (A4R43_16575, A0A344L7B6)
  UDP-N-acetyl-alpha-D-muramoyl-L-alanine + D-glutamate + ATP = UDP-N-acetyl-alpha-D-muramoyl-L-alanyl-D-glutamate + ADP + phosphate + H(+) [RHEA:16429]
Member: UDP-N-acetylglucosamine 1-carboxyvinyltransferase (EC 2.5.1.7). Genes: murA (A4R43_22325, A0A344LA17)
  phosphoenolpyruvate + UDP-N-acetyl-alpha-D-glucosamine = UDP-N-acetyl-3-O-(1-carboxyvinyl)-alpha-D-glucosamine + phosphate [RHEA:18681]
Member: UDP-N-acetylmuramate--L-alanine ligase (EC 6.3.2.8). Genes: murC (A4R43_16560, A0A344L7B3)
  UDP-N-acetyl-alpha-D-muramate + L-alanine + ATP = UDP-N-acetyl-alpha-D-muramoyl-L-alanine + ADP + phosphate + H(+) [RHEA:23372]
Member: UDP-N-acetylmuramoyl-L-alanyl-D-glutamate--2,6-diaminopimelate ligase (EC 6.3.2.13). Genes: murE (A4R43_16590, A0A344L7B9)
  UDP-N-acetyl-alpha-D-muramoyl-L-alanyl-D-glutamate + meso-2,6-diaminopimelate + ATP = UDP-N-acetyl-alpha-D-muramoyl-L-alanyl-gamma-D-glutamyl-meso-2,6-diaminopimelate + ADP + phosphate + H(+) [RHEA:23676]
Member: UDP-N-acetylmuramoyl-tripeptide--D-alanyl-D-alanine ligase (EC 6.3.2.10). Genes: murF (A4R43_16585, A0A344L7B8), murF (A4R43_24750, A0A344LB84)
  D-alanyl-D-alanine + UDP-N-acetyl-alpha-D-muramoyl-L-alanyl-gamma-D-glutamyl-meso-2,6-diaminopimelate + ATP = UDP-N-acetyl-alpha-D-muramoyl-L-alanyl-gamma-D-glutamyl-meso-2,6-diaminopimeloyl-D-alanyl-D-alanine + ADP + phosphate + H(+) [RHEA:28374]
Member: phospho-N-acetylmuramoyl-pentapeptide-transferase (EC 2.7.8.13). Genes: mraY (A4R43_16580, A0A344L7B7)
  UDP-N-acetyl-alpha-D-muramoyl-L-alanyl-gamma-D-glutamyl-meso-2,6-diaminopimeloyl-D-alanyl-D-alanine + di-trans,octa-cis-undecaprenyl phosphate = di-trans,octa-cis-undecaprenyl diphospho-N-acetyl-alpha-D-muramoyl-L-alanyl-D-glutamyl-meso-2,6-diaminopimeloyl-D-alanyl-D-alanine + UMP [RHEA:28386]
Member: undecaprenyldiphospho-muramoylpentapeptide beta-N-acetylglucosaminyltransferase (EC 2.4.1.227). Genes: murG (A4R43_16565, A0A344L7B4), murG (A4R43_21420, A0A344L9M0)
  di-trans,octa-cis-undecaprenyl diphospho-N-acetyl-alpha-D-muramoyl-L-alanyl-D-glutamyl-meso-2,6-diaminopimeloyl-D-alanyl-D-alanine + UDP-N-acetyl-alpha-D-glucosamine = di-trans,octa-cis-undecaprenyl diphospho-[N-acetyl-alpha-D-glucosaminyl-(1->4)]-N-acetyl-alpha-D-muramoyl-L-alanyl-D-glutamyl-meso-2,6-diaminopimeloyl-D-alanyl-D-alanine + UDP + H(+) [RHEA:31227]
Other members. Genes: A4R43_11865 (A0A344L538), A4R43_17915 (A0A344L7Z7), A4R43_31730 (A0A344LEJ3), A4R43_32505 (A0A344LEW6), A4R43_32740 (A0A344LF00), A4R43_20675 (A0A344LKV1), A4R43_31840 (A0A344LLN4)

Pathway: peptidoglycan biosynthesis (cell wall biogenesis) in Amycolatopsis albispora.
